Biotin biosynthesis in Saccharothrix tamanrassetensis

Class: Cofactor biosynthesis. Proteins placed by automatic annotation (unreviewed entries).

Sub-pathway: 7,8-diaminononanoate from 8-amino-7-oxononanoate (SAM route)
Step 1 of 1: adenosylmethionine--8-amino-7-oxononanoate transaminase (EC 2.6.1.62). Genes: bioA (FHS29_000337, A0A841CC63), bioA (FHS29_002330, A0A841CEH3)
  (8S)-8-amino-7-oxononanoate + S-adenosyl-L-methionine = S-adenosyl-4-methylsulfanyl-2-oxobutanoate + (7R,8S)-7,8-diammoniononanoate [RHEA:16861]

Sub-pathway: biotin from 7,8-diaminononanoate
Step 1 of 2: dethiobiotin synthase (EC 6.3.3.3). Genes: bioD (FHS29_002334, A0A841CFK1)
  (7R,8S)-7,8-diammoniononanoate + CO2 + ATP = (4R,5S)-dethiobiotin + ADP + phosphate + 3 H(+) [RHEA:15805]
Step 2 of 2: biotin synthase (EC 2.8.1.6). Genes: bioB (FHS29_002335, A0A841CHA9)
  (4R,5S)-dethiobiotin + (sulfur carrier)-SH + 2 reduced [2Fe-2S]-[ferredoxin] + 2 S-adenosyl-L-methionine = (sulfur carrier)-H + biotin + 2 5'-deoxyadenosine + 2 L-methionine + 2 oxidized [2Fe-2S]-[ferredoxin] [RHEA:22060]
